MapMan bin: RNA biosynthesis > RNA polymerase II-dependent transcription > transcription initiation > TFIIh basal transcription factor complex > CAK kinase module > cyclin-dependent kinase component
Species: Pisum sativum
Database: MapMan bin assignment (PLAZA 5.0)
Identifier: 15.3.3.5.2.2
Parent bin: RNA biosynthesis > RNA polymerase II-dependent transcription > transcription initiation > TFIIh basal transcription factor complex > CAK kinase module

Genes assigned to this bin (1):
- Psat1g031400
